Organism: Oryza barthii
Source: ObarthiiCyc enzyme list, placed on PMN pathways by enzyme name (computationally predicted pathway/genome database)

Reaction steps:
1. UDP-α-D-glucose + cis-zeatin => H+ + cis-zeatin-9-N-glucoside + UDP (EC 2.4.1)
   enzyme: cis-zeatin UDP glycosyltransferase, encoded by OBART03G39370, OBART09G14360
2. UDP-α-D-glucose + kinetin => H+ + kinetin-9-N-glucoside + UDP (EC 2.4.1)
   enzyme: kinetin UDP glycosyltransferase, encoded by OBART03G39370, OBART09G14360
3. UDP-α-D-glucose + benzyladenine => H+ + benzyladenine-9-N-glucoside + UDP (EC 2.4.1)
   enzyme: benzyladenine UDP glycosyltransferase, encoded by OBART03G39370, OBART09G14360
4. UDP-α-D-glucose + N6-dimethylallyladenine => H+ + isopentenyladenine-9-N-glucoside + UDP (EC 2.4.1)
   enzyme: isopentenyladenine UDP glycosyltransferase, encoded by OBART03G39370, OBART09G14360
5. UDP-α-D-glucose + dihydrozeatin => H+ + dihydrozeatin-9-N-glucoside + UDP (EC 2.4.1)
   enzyme: dihydrozeatin UDP glycosyltransferase, encoded by OBART03G39370, OBART09G14360
6. UDP-α-D-glucose + trans-zeatin => H+ + trans-zeatin-9-N-glucoside + UDP (EC 2.4.1)
   enzyme: trans-zeatin UDP glycosyltransferase, encoded by OBART03G39370, OBART09G14360

Genes (2): OBART03G39370, OBART09G14360

Pathway name: cytokinins 9-N-glucoside biosynthesis

Identifier: PWY-2901
Pathway class: Cytokinin Biosynthesis; Metabolic Clusters
Evidence in the reference record: experimental
References: PMID 15342621

Summary (from the reference record of this pathway):
Several types of cytokinins conjugation exist which render cytokinins inactive. When plants are subjected to high levels of cytokinin application, high levels of N-glucosides are detected. In contrast to the O-glucosides, the 7-N- and 9-N-glucosides are resistant to glucosidases, and this feature, together with their accimilation in the plant, has led to the suggestion that N-glucosylation is involved in detoxification [PMID 15342621].
